MapMan bin: RNA processing > pre-mRNA splicing > U1/U2/U4/U5-associated Sm accessory ribonucleoprotein complex
Species: Allium sativum
Database: MapMan bin assignment (PLAZA 5.0)
Identifier: 16.2.2
Parent bin: RNA processing > pre-mRNA splicing
Child terms with annotated genes: RNA processing > pre-mRNA splicing > U1/U2/U4/U5-associated Sm accessory ribonucleoprotein complex > component Sm-B (3); RNA processing > pre-mRNA splicing > U1/U2/U4/U5-associated Sm accessory ribonucleoprotein complex > component Sm-D1 (5); RNA processing > pre-mRNA splicing > U1/U2/U4/U5-associated Sm accessory ribonucleoprotein complex > component Sm-D2 (2); RNA processing > pre-mRNA splicing > U1/U2/U4/U5-associated Sm accessory ribonucleoprotein complex > component Sm-D3 (3); RNA processing > pre-mRNA splicing > U1/U2/U4/U5-associated Sm accessory ribonucleoprotein complex > component Sm-E (2); RNA processing > pre-mRNA splicing > U1/U2/U4/U5-associated Sm accessory ribonucleoprotein complex > component Sm-F (2); RNA processing > pre-mRNA splicing > U1/U2/U4/U5-associated Sm accessory ribonucleoprotein complex > component Sm-G (1)

RNA processing > pre-mRNA splicing > U1/U2/U4/U5-associated Sm accessory ribonucleoprotein complex > component Sm-B (3):
- Asa8G00670
- Asa3G02742
- Asa3G00284

RNA processing > pre-mRNA splicing > U1/U2/U4/U5-associated Sm accessory ribonucleoprotein complex > component Sm-D1 (5):
- Asa7G02462
- Asa1G02546
- Asa2G06890
- Asa7G02461
- Asa2G06903

RNA processing > pre-mRNA splicing > U1/U2/U4/U5-associated Sm accessory ribonucleoprotein complex > component Sm-D2 (2):
Asa3G03028, Asa4G00598

RNA processing > pre-mRNA splicing > U1/U2/U4/U5-associated Sm accessory ribonucleoprotein complex > component Sm-D3 (3):
Asa8G04582, Asa6G06524, Asa5G04471

RNA processing > pre-mRNA splicing > U1/U2/U4/U5-associated Sm accessory ribonucleoprotein complex > component Sm-E (2):
- Asa8G02623
- Asa6G03925

RNA processing > pre-mRNA splicing > U1/U2/U4/U5-associated Sm accessory ribonucleoprotein complex > component Sm-F (2):
Asa6G05702, Asa5G04105

RNA processing > pre-mRNA splicing > U1/U2/U4/U5-associated Sm accessory ribonucleoprotein complex > component Sm-G (1):
Asa4G01062
